MapMan bin: Nucleotide metabolism > deoxynucleotides > salvage pathway > nucleoside diphosphate kinase
Species: Marchantia polymorpha
Database: MapMan bin assignment (MapMan store resource 538)
Identifier: 6.3.2.4
Parent bin: Nucleotide metabolism > deoxynucleotides > salvage pathway

Genes assigned to this bin (3):
- mapoly0014s0104
- mapoly0133s0011
- mapoly0179s0026
